Organism: Tessaracoccus lapidicaptus. Proteins placed by automatic annotation (unreviewed entries).

Other members. Genes: BCR15_10850 (A0A1C0ARX4)

Pathway: phytoene biosynthesis (carotenoid biosynthesis) in Tessaracoccus lapidicaptus.
